Organism: Musa acuminata
Source: MapMan bin assignment (PLAZA 5.0)

Genes assigned to this bin (1):
- Ma10_g06300

MapMan bin: RNA processing > organelle machinery > pre-mRNA splicing > mitochondrial RNA splicing > splicing factor (SLO3)
Identifier: 16.11.4.2.6
Parent bin: RNA processing > organelle machinery > pre-mRNA splicing > mitochondrial RNA splicing
